Organism: Acidovorax kalamii. Proteins placed by automatic annotation (unreviewed entries).

Sub-pathway: D-alanine from L-alanine
Step 1 of 1: alanine racemase (EC 5.1.1.1). Genes: alr (CBY09_13525, A0A235ELP7)
  L-alanine = D-alanine [RHEA:20249]

Pathway: D-alanine biosynthesis (amino-acid biosynthesis) in Acidovorax kalamii.
